Organism: Glycine max
Source: MapMan bin assignment (PLAZA 5.0)

Genes assigned to this bin (8):
- LOC100777940 (polygalacturonase)
- LOC100817828 (uncharacterized LOC100817828)
- LOC100797601 (polygalacturonase)
- LOC100816917 (polygalacturonase)
- LOC100799134 (polygalacturonase QRT2)
- PG11 (polygalacturonase precursor)
- LOC100782758 (polygalacturonase)
- LOC100796446 (polygalacturonase)

MapMan bin: Cell wall organisation > pectin > modification and degradation > polygalacturonase activities > polygalacturonase (QRT2)
Identifier: 21.3.5.1.1
Parent bin: Cell wall organisation > pectin > modification and degradation > polygalacturonase activities
